N(7)-methylguanine-tRNA biosynthesis in Barrientosiimonas humi

Class: tRNA modification. Proteins placed by automatic annotation (unreviewed entries).

Member: tRNA (guanine(46)-N(7))-methyltransferase (EC 2.1.1.33). Genes: trmB (FB554_1734, A0A542XCQ3)
  guanosine(46) in tRNA + S-adenosyl-L-methionine = N(7)-methylguanosine(46) in tRNA + S-adenosyl-L-homocysteine [RHEA:42708]
